Protoporphyrin-IX biosynthesis in Scyliorhinus torazame

Class: Porphyrin-containing compound metabolism. Proteins placed by automatic annotation (unreviewed entries).

Sub-pathway: 5-aminolevulinate from glycine
Step 1 of 1: 5-aminolevulinate synthase (EC 2.3.1.37). Genes: scyTo_0018434 (A0A401PVI1)
  succinyl-CoA + glycine + H(+) = 5-aminolevulinate + CO2 + CoA [RHEA:12921]

Sub-pathway: coproporphyrinogen-III from 5-aminolevulinate
Step 1 of 4: porphobilinogen synthase (EC 4.2.1.24). Genes: scyTo_0019265 (A0A401PVY1)
  2 5-aminolevulinate = porphobilinogen + 2 H2O + H(+) [RHEA:24064]
Step 3 of 4: uroporphyrinogen-III synthase (EC 4.2.1.75). Genes: scyTo_0005993 (A0A401PEM4)
  hydroxymethylbilane = uroporphyrinogen III + H2O [RHEA:18965]
Step 4 of 4: uroporphyrinogen decarboxylase (EC 4.1.1.37). Genes: scyTo_0000025 (A0A401NN66)
  uroporphyrinogen III + 4 H(+) = coproporphyrinogen III + 4 CO2 [RHEA:19865]
  uroporphyrinogen I + 4 H(+) = coproporphyrinogen I + 4 CO2 [RHEA:31239]

Sub-pathway: protoporphyrinogen-IX from coproporphyrinogen-III (O2 route)
Step 1 of 1: coproporphyrinogen oxidase (EC 1.3.3.3). Genes: scyTo_0008477 (A0A401P9W4)
  coproporphyrinogen III + O2 + 2 H(+) = protoporphyrinogen IX + 2 CO2 + 2 H2O [RHEA:18257]

Not placed at a step:
Other members. Genes: scyTo_0021725 (A0A401QBL8)
